Pathway: Naphthalene degradation - Prodigiosinella confusarubida ATCC 39006
KEGG pathway sera00626
Organism: Prodigiosinella confusarubida ATCC 39006 (Prokaryotes > Bacteria > Enterobacteria > Prodigiosinella)
Genes are placed on KEGG's reference pathway by orthology. The organism may not use every step.
Class: Metabolism > Xenobiotics biodegradation and metabolism

Reactions
1-Hydroxymethylnaphthalene => 1-Naphthaldehyde. 1-Hydroxymethylnaphthalene + NAD+ <=> 1-Naphthaldehyde + NADH + H+ (R06917, EC 1.1.1.1). Catalysed by S-(hydroxymethyl)glutathione dehydrogenase / alcohol dehydrogenase: Ser39006_016060; acetaldehyde dehydrogenase / alcohol dehydrogenase: Ser39006_013955; alcohol dehydrogenase: Ser39006_016865.
(2-Naphthyl)methanol => 2-Naphthaldehyde. (2-Naphthyl)methanol + NAD+ <=> 2-Naphthaldehyde + NADH + H+ (R06927, EC 1.1.1.1). Catalysed by S-(hydroxymethyl)glutathione dehydrogenase / alcohol dehydrogenase: Ser39006_016060; acetaldehyde dehydrogenase / alcohol dehydrogenase: Ser39006_013955; alcohol dehydrogenase: Ser39006_016865.
